Leukotriene metabolism in Ovis aries (part 1 of 2)
Subsystem of 9940 (GEMsforTrophicLevels), a genome-scale metabolic model of Ovis aries. It holds 168 reactions and 191 genes.

reaction | equation | compartment | EC | gene rule | PMID
HMR_1084: Gamma-Glutamyltransferase | H+ + leukotriene C4 -> 5-L-gamma-glutamyl + LTD4 | extracellular | 2.3.2.2 | GGT6 or GGT7 or GGT5 or ENSOARG00020025649 | 6122208
HMR_1085: Membrane Dipeptidase | H2O + LTD4 -> glycine + leukotriene E4 | extracellular | 3.4.13.19 | DPEP3 or ENSOARG00020007092 or DPEP1 | 3563417, 6293969
HMR_1088 | CoA + H+ + N-acetyl-LTE4 <-> acetyl-CoA + leukotriene E4 | cytosol | 2.3.1.- | ENSOARG00020001188 or ZDHHC23 or ENSOARG00020001308 or ZDHHC19 or LPCAT4 or ZDHHC17 or ZDHHC12 or NAA20 or NAT9 or ZDHHC14 or ZDHHC22 or NAT14 or ZDHHC20 or LCLAT1 or SH3GLB1 or ESCO1 or ENSOARG00020007409 or ZDHHC8 or MBOAT2 or PLA2G15 or ZDHHC4 or ZDHHC24 or YKT6 or ZDHHC7 or LPCAT2 or ENSOARG00020009085 or LPCAT1 or ESCO2 or NAT10 or ENSOARG00020012125 or ENSOARG00020012290 or MBOAT1 or ZDHHC5 or ENSOARG00020013861 or ZDHHC21 or GLYATL3 or ZDHHC16 or ENSOARG00020017725 or ZDHHC15 or ZDHHC6 or ZDHHC9 or ENSOARG00020020147 or ENSOARG00020021396 or MBOAT7 or ZDHHC1 or LPCAT3 or ZDHHC18 or ENSOARG00020022538 or ZDHHC2 or NAA10 or MBOAT4 or NAA40 or ZDHHC3 or ZDHHC13 or NAA60 | 9870464, 9755286, 10833489, 9526099
HMR_1087 | H+ + leukotriene E4 -> 11-trans-LTE4 | cytosol | - | - | -
HMR_1091 | CoA + H+ + N-acetyl-LTE4 <-> acetyl-CoA + leukotriene E4 | nucleus | 2.3.1.- | ENSOARG00020001188 or ZDHHC23 or ENSOARG00020001308 or ZDHHC19 or LPCAT4 or ZDHHC17 or ZDHHC12 or NAA20 or NAT9 or ZDHHC14 or ZDHHC22 or NAT14 or ZDHHC20 or LCLAT1 or SH3GLB1 or ESCO1 or ENSOARG00020007409 or ZDHHC8 or MBOAT2 or PLA2G15 or ZDHHC4 or ZDHHC24 or YKT6 or ZDHHC7 or LPCAT2 or ENSOARG00020009085 or LPCAT1 or ESCO2 or NAT10 or ENSOARG00020012125 or ENSOARG00020012290 or MBOAT1 or ZDHHC5 or ENSOARG00020013861 or ZDHHC21 or GLYATL3 or ZDHHC16 or ENSOARG00020017725 or ZDHHC15 or ZDHHC6 or ZDHHC9 or ENSOARG00020020147 or ENSOARG00020021396 or MBOAT7 or ZDHHC1 or LPCAT3 or ZDHHC18 or ENSOARG00020022538 or ZDHHC2 or NAA10 or MBOAT4 or NAA40 or ZDHHC3 or ZDHHC13 or NAA60 | 9870464, 9755286, 10833489, 9526099
HMR_1093 | 5,6-epoxytetraene + H2O + NADP+ <-> H+ + leukotriene A4 + NADPH + O2 | cytosol | 1.13.11.31, 1.13.11.34 | ALOX12 | 10224163, 9870464, 11323741
HMR_1080 | H2O + leukotriene A4 -> leukotriene B4 | cytosol | 3.3.2.6, 3.4.11.6 | LTA4H or RNPEP | 6490615, 2995393
HMR_1100 | leukotriene B4 + NAD+ -> 12-keto-LTB4 + H+ + NADH | cytosol | 1.1.1.184 | ENSOARG00020011942 or ENSOARG00020014533 or ENSOARG00020014594 or ENSOARG00020014679 or ENSOARG00020014737 | 9862787, 11368003, 9799565
HMR_1107 | 12-keto-LTB4 + H+ + NADPH + O2 -> 12-oxo-20-hydroxy-LTB4 + H2O + NADP+ | cytosol | 1.14.13.30 | CYP4F21 or ENSOARG00020002924 or ENSOARG00020002976 or ENSOARG00020003031 or ENSOARG00020003101 or ENSOARG00020003149 or ENSOARG00020003197 | 9799565, 9862787, 11368003
HMR_1109 | 12-oxo-20-hydroxy-LTB4 + H+ + NADPH + O2 -> 12-oxo-20-dihydroxy-LTB4 + H2O + NADP+ | cytosol | 1.14.13.30 | CYP4F21 or ENSOARG00020002924 or ENSOARG00020002976 or ENSOARG00020003031 or ENSOARG00020003101 or ENSOARG00020003149 or ENSOARG00020003197 | 9799565, 9862787, 11368003
HMR_1111 | 12-oxo-20-dihydroxy-LTB4 + H+ + NADPH + O2 -> 12-oxo-20-trihydroxy-LTB4 + H2O + NADP+ | cytosol | 1.14.13.30 | CYP4F21 or ENSOARG00020002924 or ENSOARG00020002976 or ENSOARG00020003031 or ENSOARG00020003101 or ENSOARG00020003149 or ENSOARG00020003197 | 9799565, 9862787, 11368003
HMR_1114 | 12-oxo-20-carboxy-LTB4 + H+ + H2O <-> 12-oxo-20-trihydroxy-LTB4 | cytosol | - | - | 9799565, 9862787, 11368003
HMR_1113 | 12,20-dioxo-LTB4 + H2O <-> 12-oxo-20-dihydroxy-LTB4 | cytosol | - | - | 9799565, 9862787, 11368003
HMR_1119 | 12-keto-LTB4 + GSH <-> 12-oxo-c-LTB3 | cytosol | 2.5.1.18 | GSTK1 or MGST3 or ENSOARG00020002004 or ENSOARG00020002129 or GSTZ1 or ENSOARG00020007664 or ENSOARG00020007854 or ENSOARG00020007931 or ENSOARG00020008069 or ENSOARG00020008285 or ENSOARG00020008341 or ENSOARG00020010304 or ENSOARG00020010357 or ENSOARG00020010406 or MGST2 or ENSOARG00020019739 or HPGDS or ENSOARG00020021007 | 8244977
HMR_1123 | 10,11-dihydro-12R-hydroxy-LTC4 + NADP+ <-> 12-oxo-c-LTB3 + H+ + NADPH | cytosol | 1.1.1.184 | ENSOARG00020011942 or ENSOARG00020014533 or ENSOARG00020014594 or ENSOARG00020014679 or ENSOARG00020014737 | 8244977
HMR_1228 | 12-keto-LTB4 + H+ + NADH -> 10,11-dihydro-12-oxo-LTB4 + NAD+ | cytosol | 1.3.1.- | PTGR1 or ENSOARG00020012075 or HSD17B12 or TECRL | 9862787, 8244977
HMR_1231 | 10,11-dihydro-12-oxo-LTB4 + H+ + NADPH -> 10,11-dihydro-LTB4 + NADP+ | cytosol | 1.1.1.184 | ENSOARG00020011942 or ENSOARG00020014533 or ENSOARG00020014594 or ENSOARG00020014679 or ENSOARG00020014737 | 9862787, 8244977
HMR_1234 | 10,11-dihydro-LTB4 + H+ + NADPH + O2 -> 20-OH-10,11-dihydro-LTB4 + H2O + NADP+ | cytosol | 1.14.13.30 | CYP4F21 or ENSOARG00020002924 or ENSOARG00020002976 or ENSOARG00020003031 or ENSOARG00020003101 or ENSOARG00020003149 or ENSOARG00020003197 | 9862787, 8244977
HMR_1236 | 20-OH-10,11-dihydro-LTB4 + H+ + NADPH + O2 -> 10,11-dihydro-20-dihydroxy-LTB4 + H2O + NADP+ | cytosol | 1.14.13.30 | CYP4F21 or ENSOARG00020002924 or ENSOARG00020002976 or ENSOARG00020003031 or ENSOARG00020003101 or ENSOARG00020003149 or ENSOARG00020003197 | 9862787, 8244977
HMR_1238 | 10,11-dihydro-20-dihydroxy-LTB4 + H+ + NADPH + O2 -> 10,11-dihydro-20-trihydroxy-LTB4 + H2O + NADP+ | cytosol | 1.14.13.30 | CYP4F21 or ENSOARG00020002924 or ENSOARG00020002976 or ENSOARG00020003031 or ENSOARG00020003101 or ENSOARG00020003149 or ENSOARG00020003197 | 9862787, 8244977
HMR_1241 | 10,11-dihydro-20-trihydroxy-LTB4 <-> 20-COOH-10,11-dihydro-LTB4 + H+ + H2O | cytosol | - | - | -
HMR_1244 | 20-COOH-10,11-dihydro-LTB4 + NADP+ -> 20-COOH-LTB4 + H+ + NADPH | cytosol | 1.1.1.184 | ENSOARG00020011942 or ENSOARG00020014533 or ENSOARG00020014594 or ENSOARG00020014679 or ENSOARG00020014737 | 9862787, 8847485
HMR_1132 | 20-COOH-LTB4 + 2 H+ + NADH <-> 20-oxo-LTB4 + H2O + NAD+ | cytosol | 1.2.1.3 | ENSOARG00020001921 or ENSOARG00020002020 or ENSOARG00020002445 or ALDH7A1 or ALDH2 or ENSOARG00020023199 or ENSOARG00020026416 | 9799565, 9862787, 11368003
HMR_1129: Alcohol Dehydrogenase | 20-OH-LTB4 + NAD+ <-> 20-oxo-LTB4 + H+ + NADH | cytosol | 1.1.1.1 | ENSOARG00020014340 or ENSOARG00020014505 or ENSOARG00020014854 or ENSOARG00020015568 or ENSOARG00020016239 or ADHFE1 | 9862787, 11368003, 9799565
HMR_1248 | 20-COOH-LTB4 + ATP + CoA <-> 20-CoA-20-oxo-LTB4 + AMP + PPi | cytosol | 6.2.1.3 | ENSOARG00020000681 or MEIKIN or SLC27A2 or ENSOARG00020006802 or ACSL1 or ACSL4 or ACSL5 or ACSL3 or ENSOARG00020018725 or ACSBG1 or ACSBG2 | 9784915
HMR_1263 | 10,11-dihydro-LTB4-CoA + AMP + PPi <-> 10,11-dihydro-LTB4 + ATP + CoA | cytosol | 6.2.1.3 | ENSOARG00020000681 or MEIKIN or SLC27A2 or ENSOARG00020006802 or ACSL1 or ACSL4 or ACSL5 or ACSL3 or ENSOARG00020018725 or ACSBG1 or ACSBG2 | 9784915
HMR_1285 | 10,11-dihydro-12-epi-LTB4 <-> 10,11-dihydro-LTB4 | cytosol | - | - | 9862787, 8244977
HMR_1280: Carbonyl Reductase (NADPH) | 10,11-dihydro-12-epi-LTB4 + NADP+ <-> 10,11-dihydro-12-oxo-LTB4 + H+ + NADPH | cytosol | 1.1.1.184 | ENSOARG00020011942 or ENSOARG00020014533 or ENSOARG00020014594 or ENSOARG00020014679 or ENSOARG00020014737 | -
HMR_1126: Leukotriene-B4 20-Monooxygenase | H+ + leukotriene B4 + NADPH + O2 -> 20-OH-LTB4 + H2O + NADP+ | cytosol | 1.14.13.30 | CYP4F21 or ENSOARG00020002924 or ENSOARG00020002976 or ENSOARG00020003031 or ENSOARG00020003101 or ENSOARG00020003149 or ENSOARG00020003197 | -
HMR_1137 | 20-OH-LTB4 + H+ + NADPH + O2 -> 20-dihydroxy-LTB4 + H2O + NADP+ | cytosol | 1.14.13.30 | CYP4F21 or ENSOARG00020002924 or ENSOARG00020002976 or ENSOARG00020003031 or ENSOARG00020003101 or ENSOARG00020003149 or ENSOARG00020003197 | 9799565, 9862787, 11368003
HMR_1139 | 20-dihydroxy-LTB4 + H+ + NADPH + O2 -> 20-trihydroxy-LTB4 + H2O + NADP+ | cytosol | 1.14.13.30 | CYP4F21 or ENSOARG00020002924 or ENSOARG00020002976 or ENSOARG00020003031 or ENSOARG00020003101 or ENSOARG00020003149 or ENSOARG00020003197 | 9799565, 9862787, 11368003
HMR_1081: Leukotriene-C4 Synthase | GSH + leukotriene A4 -> leukotriene C4 | cytosol | 4.4.1.20 | ENSOARG00020014721 | 8052639, 7937884
HMR_4796 | H2O + leukotriene C4 -> glutamate + LTD4 | cytosol | 2.3.2.2 | GGT6 or GGT7 or GGT5 or ENSOARG00020025649 | 1968061
HMR_1092 | H2O + leukotriene A4 -> 12-epi-LTB4 | cytosol | - | - | -
HMR_1096 | H+ + leukotriene A4 + NADPH + O2 -> 5,6-epoxytetraene + H2O + NADP+ | nucleus | 1.13.11.31, 1.13.11.34 | ALOX12 | 10224163, 9870464, 11323741
HMR_1098 | 13,14-dihydro-15-oxo-lipoxin A4 + NADP+ <-> 15-oxo-lipoxin A4 + H+ + NADPH | cytosol | 1.1.1.- | SDR9C7 or WWOX or RDH13 or SDR42E1 or ENSOARG00020005929 or HSD11B1L or BDH2 or CTBP1 or HSD17B8 or RDH10 or CBR4 or MDH1B or ENSOARG00020016239 or RDH14 or HSD17B14 or RDH12 or HSD11B2 or HSD3B7 or SDR42E2 or SDR16C5 or HTATIP2 | 10837478
HMR_1101 | leukotriene B4 + NAD+ -> 12-keto-LTB4 + H+ + NADH | mitochondria | 1.1.1.184 | ENSOARG00020011942 or ENSOARG00020014533 or ENSOARG00020014594 or ENSOARG00020014679 or ENSOARG00020014737 | 9862787, 11368003, 9799565
HMR_1120 | 12-keto-LTB4 + GSH <-> 12-oxo-c-LTB3 | mitochondria | 2.5.1.18 | GSTK1 or MGST3 or ENSOARG00020002004 or ENSOARG00020002129 or GSTZ1 or ENSOARG00020007664 or ENSOARG00020007854 or ENSOARG00020007931 or ENSOARG00020008069 or ENSOARG00020008285 or ENSOARG00020008341 or ENSOARG00020010304 or ENSOARG00020010357 or ENSOARG00020010406 or MGST2 or ENSOARG00020019739 or HPGDS or ENSOARG00020021007 | 8244977
HMR_1124 | 10,11-dihydro-12R-hydroxy-LTC4 + NADP+ <-> 12-oxo-c-LTB3 + H+ + NADPH | mitochondria | 1.1.1.184 | ENSOARG00020011942 or ENSOARG00020014533 or ENSOARG00020014594 or ENSOARG00020014679 or ENSOARG00020014737 | 8244977
HMR_1229 | 12-keto-LTB4 + H+ + NADH -> 10,11-dihydro-12-oxo-LTB4 + NAD+ | mitochondria | 1.3.1.- | PTGR1 or ENSOARG00020012075 or HSD17B12 or TECRL | 9862787, 8244977
HMR_1232 | 10,11-dihydro-12-oxo-LTB4 + H+ + NADPH -> 10,11-dihydro-LTB4 + NADP+ | mitochondria | 1.1.1.184 | ENSOARG00020011942 or ENSOARG00020014533 or ENSOARG00020014594 or ENSOARG00020014679 or ENSOARG00020014737 | 9862787, 8244977
HMR_1264 | 10,11-dihydro-LTB4-CoA + AMP + PPi <-> 10,11-dihydro-LTB4 + ATP + CoA | mitochondria | 6.2.1.3 | ENSOARG00020000681 or MEIKIN or SLC27A2 or ENSOARG00020006802 or ACSL1 or ACSL4 or ACSL5 or ACSL3 or ENSOARG00020018725 or ACSBG1 or ACSBG2 | 9784915
HMR_1281 | 10,11-dihydro-12-epi-LTB4 + NADP+ <-> 10,11-dihydro-12-oxo-LTB4 + H+ + NADPH | mitochondria | 1.1.1.184 | ENSOARG00020011942 or ENSOARG00020014533 or ENSOARG00020014594 or ENSOARG00020014679 or ENSOARG00020014737 | -
HMR_1102: Carbonyl Reductase (NADPH) | leukotriene B4 + NADP+ -> 12-keto-LTB4 + H+ + NADPH | mitochondria | 1.1.1.184 | ENSOARG00020011942 or ENSOARG00020014533 or ENSOARG00020014594 or ENSOARG00020014679 or ENSOARG00020014737 | 7929234, 1326548
HMR_1103 | leukotriene B4 + NAD+ -> 12-keto-LTB4 + H+ + NADH | endoplasmic reticulum | 1.1.1.184 | ENSOARG00020011942 or ENSOARG00020014533 or ENSOARG00020014594 or ENSOARG00020014679 or ENSOARG00020014737 | 9862787, 11368003, 9799565
HMR_1108 | 12-keto-LTB4 + H+ + NADPH + O2 -> 12-oxo-20-hydroxy-LTB4 + H2O + NADP+ | endoplasmic reticulum | 1.14.13.30 | CYP4F21 or ENSOARG00020002924 or ENSOARG00020002976 or ENSOARG00020003031 or ENSOARG00020003101 or ENSOARG00020003149 or ENSOARG00020003197 | 9799565, 9862787, 11368003
HMR_1110 | 12-oxo-20-hydroxy-LTB4 + H+ + NADPH + O2 -> 12-oxo-20-dihydroxy-LTB4 + H2O + NADP+ | endoplasmic reticulum | 1.14.13.30 | CYP4F21 or ENSOARG00020002924 or ENSOARG00020002976 or ENSOARG00020003031 or ENSOARG00020003101 or ENSOARG00020003149 or ENSOARG00020003197 | 9799565, 9862787, 11368003
HMR_1112 | 12-oxo-20-dihydroxy-LTB4 + H+ + NADPH + O2 -> 12-oxo-20-trihydroxy-LTB4 + H2O + NADP+ | endoplasmic reticulum | 1.14.13.30 | CYP4F21 or ENSOARG00020002924 or ENSOARG00020002976 or ENSOARG00020003031 or ENSOARG00020003101 or ENSOARG00020003149 or ENSOARG00020003197 | 9799565, 9862787, 11368003
HMR_1115 | 12-oxo-20-carboxy-LTB4 + H+ + H2O <-> 12-oxo-20-trihydroxy-LTB4 | endoplasmic reticulum | - | - | 9799565, 9862787, 11368003
HMR_1121 | 12-keto-LTB4 + GSH <-> 12-oxo-c-LTB3 | endoplasmic reticulum | 2.5.1.18 | GSTK1 or MGST3 or ENSOARG00020002004 or ENSOARG00020002129 or GSTZ1 or ENSOARG00020007664 or ENSOARG00020007854 or ENSOARG00020007931 or ENSOARG00020008069 or ENSOARG00020008285 or ENSOARG00020008341 or ENSOARG00020010304 or ENSOARG00020010357 or ENSOARG00020010406 or MGST2 or ENSOARG00020019739 or HPGDS or ENSOARG00020021007 | 8244977
HMR_1105 | leukotriene B4 + NADP+ -> 12-keto-LTB4 + H+ + NADPH | peroxisome | 1.1.1.184 | ENSOARG00020011942 or ENSOARG00020014533 or ENSOARG00020014594 or ENSOARG00020014679 or ENSOARG00020014737 | 7929234, 1326548
HMR_1122 | 12-keto-LTB4 + GSH <-> 12-oxo-c-LTB3 | peroxisome | 2.5.1.18 | GSTK1 or MGST3 or ENSOARG00020002004 or ENSOARG00020002129 or GSTZ1 or ENSOARG00020007664 or ENSOARG00020007854 or ENSOARG00020007931 or ENSOARG00020008069 or ENSOARG00020008285 or ENSOARG00020008341 or ENSOARG00020010304 or ENSOARG00020010357 or ENSOARG00020010406 or MGST2 or ENSOARG00020019739 or HPGDS or ENSOARG00020021007 | 8244977
HMR_1125 | 10,11-dihydro-12R-hydroxy-LTC4 + NADP+ <-> 12-oxo-c-LTB3 + H+ + NADPH | peroxisome | 1.1.1.184 | ENSOARG00020011942 or ENSOARG00020014533 or ENSOARG00020014594 or ENSOARG00020014679 or ENSOARG00020014737 | 8244977
HMR_1230 | 12-keto-LTB4 + H+ + NADH -> 10,11-dihydro-12-oxo-LTB4 + NAD+ | peroxisome | 1.3.1.- | PTGR1 or ENSOARG00020012075 or HSD17B12 or TECRL | 9862787, 8244977
HMR_1233 | 10,11-dihydro-12-oxo-LTB4 + H+ + NADPH -> 10,11-dihydro-LTB4 + NADP+ | peroxisome | 1.1.1.184 | ENSOARG00020011942 or ENSOARG00020014533 or ENSOARG00020014594 or ENSOARG00020014679 or ENSOARG00020014737 | 9862787, 8244977
HMR_1266 | 10,11-dihydro-LTB4-CoA + AMP + PPi <-> 10,11-dihydro-LTB4 + ATP + CoA | peroxisome | 6.2.1.3 | ENSOARG00020000681 or MEIKIN or SLC27A2 or ENSOARG00020006802 or ACSL1 or ACSL4 or ACSL5 or ACSL3 or ENSOARG00020018725 or ACSBG1 or ACSBG2 | 9784915
HMR_1282 | 10,11-dihydro-12-epi-LTB4 + NADP+ <-> 10,11-dihydro-12-oxo-LTB4 + H+ + NADPH | peroxisome | 1.1.1.184 | ENSOARG00020011942 or ENSOARG00020014533 or ENSOARG00020014594 or ENSOARG00020014679 or ENSOARG00020014737 | -
HMR_1106 | leukotriene B4 + NAD+ -> 12-keto-LTB4 + H+ + NADH | peroxisome | 1.1.1.184 | ENSOARG00020011942 or ENSOARG00020014533 or ENSOARG00020014594 or ENSOARG00020014679 or ENSOARG00020014737 | 9862787, 11368003, 9799565
HMR_1116 | 12-oxo-10,11-dihydro-20-COOH-LTB4 + NADP+ <-> 12-oxo-20-carboxy-LTB4 + H+ + NADPH | cytosol | 1.1.1.184 | ENSOARG00020011942 or ENSOARG00020014533 or ENSOARG00020014594 or ENSOARG00020014679 or ENSOARG00020014737 | 8244977, 9862787
HMR_1117 | 12-oxo-10,11-dihydro-20-COOH-LTB4 + NADP+ <-> 12-oxo-20-carboxy-LTB4 + H+ + NADPH | endoplasmic reticulum | 1.1.1.184 | ENSOARG00020011942 or ENSOARG00020014533 or ENSOARG00020014594 or ENSOARG00020014679 or ENSOARG00020014737 | 8244977, 9862787
HMR_1127: Leukotriene-B4 20-Monooxygenase | H+ + leukotriene B4 + NADPH + O2 -> 20-OH-LTB4 + H2O + NADP+ | mitochondria | 1.14.13.30 | CYP4F21 or ENSOARG00020002924 or ENSOARG00020002976 or ENSOARG00020003031 or ENSOARG00020003101 or ENSOARG00020003149 or ENSOARG00020003197 | -
HMR_1130 | 20-OH-LTB4 + NAD+ <-> 20-oxo-LTB4 + H+ + NADH | mitochondria | 1.1.1.1 | ENSOARG00020014340 or ENSOARG00020014505 or ENSOARG00020014854 or ENSOARG00020015568 or ENSOARG00020016239 or ADHFE1 | 9862787, 11368003, 9799565
HMR_1133 | 20-COOH-LTB4 + 2 H+ + NADH <-> 20-oxo-LTB4 + H2O + NAD+ | mitochondria | 1.2.1.3 | ENSOARG00020001921 or ENSOARG00020002020 or ENSOARG00020002445 or ALDH7A1 or ALDH2 or ENSOARG00020023199 or ENSOARG00020026416 | 9799565, 9862787, 11368003
HMR_1128 | H+ + leukotriene B4 + NADPH + O2 -> 20-OH-LTB4 + H2O + NADP+ | endoplasmic reticulum | 1.14.13.30 | CYP4F21 or ENSOARG00020002924 or ENSOARG00020002976 or ENSOARG00020003031 or ENSOARG00020003101 or ENSOARG00020003149 or ENSOARG00020003197 | -
HMR_1131 | 20-OH-LTB4 + NAD+ <-> 20-oxo-LTB4 + H+ + NADH | endoplasmic reticulum | 1.1.1.1 | ENSOARG00020014340 or ENSOARG00020014505 or ENSOARG00020014854 or ENSOARG00020015568 or ENSOARG00020016239 or ADHFE1 | 9862787, 11368003, 9799565
HMR_1134 | 20-COOH-LTB4 + 2 H+ + NADH <-> 20-oxo-LTB4 + H2O + NAD+ | endoplasmic reticulum | 1.2.1.3 | ENSOARG00020001921 or ENSOARG00020002020 or ENSOARG00020002445 or ALDH7A1 or ALDH2 or ENSOARG00020023199 or ENSOARG00020026416 | 9799565, 9862787, 11368003
HMR_1136 | 20-dihydroxy-LTB4 <-> 20-oxo-LTB4 + H2O | endoplasmic reticulum | - | - | 9799565, 9862787, 11368003
HMR_1138 | 20-OH-LTB4 + H+ + NADPH + O2 -> 20-dihydroxy-LTB4 + H2O + NADP+ | endoplasmic reticulum | 1.14.13.30 | CYP4F21 or ENSOARG00020002924 or ENSOARG00020002976 or ENSOARG00020003031 or ENSOARG00020003101 or ENSOARG00020003149 or ENSOARG00020003197 | 9799565, 9862787, 11368003
HMR_1140 | 20-dihydroxy-LTB4 + H+ + NADPH + O2 -> 20-trihydroxy-LTB4 + H2O + NADP+ | endoplasmic reticulum | 1.14.13.30 | CYP4F21 or ENSOARG00020002924 or ENSOARG00020002976 or ENSOARG00020003031 or ENSOARG00020003101 or ENSOARG00020003149 or ENSOARG00020003197 | 9799565, 9862787, 11368003
HMR_1142 | 20-COOH-LTB4 + H+ + H2O <-> 20-trihydroxy-LTB4 | endoplasmic reticulum | - | - | 9799565, 9862787, 11368003
HMR_1146 | 5-oxo-6-trans-LTB4 + H+ + NADPH <-> 6-trans-LTB4 + NADP+ | cytosol | 1.1.1.184 | ENSOARG00020011942 or ENSOARG00020014533 or ENSOARG00020014594 or ENSOARG00020014679 or ENSOARG00020014737 | 9694844
HMR_1147 | 5-oxo-6-trans-LTB4 + H+ + NADPH <-> 6-trans-LTB4 + NADP+ | mitochondria | 1.1.1.184 | ENSOARG00020011942 or ENSOARG00020014533 or ENSOARG00020014594 or ENSOARG00020014679 or ENSOARG00020014737 | 9694844
HMR_1148 | 5-oxo-6-trans-LTB4 + H+ + NADPH <-> 6-trans-LTB4 + NADP+ | peroxisome | 1.1.1.184 | ENSOARG00020011942 or ENSOARG00020014533 or ENSOARG00020014594 or ENSOARG00020014679 or ENSOARG00020014737 | 9694844
HMR_1149 | 5-oxo-6-trans-LTB4 + H+ + NADPH <-> 6,7-dihydro-5-oxo-LTB4 + NADP+ | cytosol | - | ENSOARG00020000379 or ENSOARG00020000491 or ENSOARG00020000579 or ENSOARG00020000596 or ENSOARG00020000601 or ENSOARG00020000633 or ENSOARG00020001284 or ENSOARG00020002290 or ENSOARG00020003149 or CYP2E1 or ENSOARG00020011179 or ENSOARG00020011411 or ENSOARG00020016268 or ENSOARG00020016415 or ENSOARG00020018539 or ENSOARG00020021224 or ENSOARG00020021338 or ENSOARG00020021603 or ENSOARG00020023337 or ENSOARG00020023663 or ENSOARG00020023790 or CYP1A1 or ENSOARG00020025587 or CYP19 or ENSOARG00020025789 | -
HMR_1153 | 6,7-dihydro-5-oxo-LTB4 + H+ + NADPH <-> 6,7-dihydro-LTB4 + NADP+ | cytosol | 1.14.14.1 | ENSOARG00020000379 or ENSOARG00020000491 or ENSOARG00020000579 or ENSOARG00020000596 or ENSOARG00020000601 or ENSOARG00020000633 or ENSOARG00020001284 or ENSOARG00020002290 or ENSOARG00020003149 or CYP2E1 or ENSOARG00020011179 or ENSOARG00020011411 or ENSOARG00020016268 or ENSOARG00020016415 or ENSOARG00020018539 or ENSOARG00020021224 or ENSOARG00020021338 or ENSOARG00020021603 or ENSOARG00020023337 or ENSOARG00020023663 or ENSOARG00020023790 or CYP1A1 or ENSOARG00020025587 or CYP19 or ENSOARG00020025789 | 9694844
HMR_1157 | 5-oxo-12(R)-hydroxy-eicosa-(8E,10E,14Z)-trienoyl-CoA + AMP + PPi <-> 6,7-dihydro-5-oxo-LTB4 + ATP + CoA | cytosol | 6.2.1.3 | ENSOARG00020000681 or MEIKIN or SLC27A2 or ENSOARG00020006802 or ACSL1 or ACSL4 or ACSL5 or ACSL3 or ENSOARG00020018725 or ACSBG1 or ACSBG2 | 9784915
HMR_1150 | 5-oxo-6-trans-LTB4 + H+ + NADPH <-> 6,7-dihydro-5-oxo-LTB4 + NADP+ | mitochondria | - | ENSOARG00020000379 or ENSOARG00020000491 or ENSOARG00020000579 or ENSOARG00020000596 or ENSOARG00020000601 or ENSOARG00020000633 or ENSOARG00020001284 or ENSOARG00020002290 or ENSOARG00020003149 or CYP2E1 or ENSOARG00020011179 or ENSOARG00020011411 or ENSOARG00020016268 or ENSOARG00020016415 or ENSOARG00020018539 or ENSOARG00020021224 or ENSOARG00020021338 or ENSOARG00020021603 or ENSOARG00020023337 or ENSOARG00020023663 or ENSOARG00020023790 or CYP1A1 or ENSOARG00020025587 or CYP19 or ENSOARG00020025789 | -
HMR_1154 | 6,7-dihydro-5-oxo-LTB4 + H+ + NADPH <-> 6,7-dihydro-LTB4 + NADP+ | mitochondria | 1.14.14.1 | ENSOARG00020000379 or ENSOARG00020000491 or ENSOARG00020000579 or ENSOARG00020000596 or ENSOARG00020000601 or ENSOARG00020000633 or ENSOARG00020001284 or ENSOARG00020002290 or ENSOARG00020003149 or CYP2E1 or ENSOARG00020011179 or ENSOARG00020011411 or ENSOARG00020016268 or ENSOARG00020016415 or ENSOARG00020018539 or ENSOARG00020021224 or ENSOARG00020021338 or ENSOARG00020021603 or ENSOARG00020023337 or ENSOARG00020023663 or ENSOARG00020023790 or CYP1A1 or ENSOARG00020025587 or CYP19 or ENSOARG00020025789 | 9694844
HMR_1158 | 5-oxo-12(R)-hydroxy-eicosa-(8E,10E,14Z)-trienoyl-CoA + AMP + PPi <-> 6,7-dihydro-5-oxo-LTB4 + ATP + CoA | mitochondria | 6.2.1.3 | ENSOARG00020000681 or MEIKIN or SLC27A2 or ENSOARG00020006802 or ACSL1 or ACSL4 or ACSL5 or ACSL3 or ENSOARG00020018725 or ACSBG1 or ACSBG2 | 9784915
HMR_1151 | 5-oxo-6-trans-LTB4 + H+ + NADPH <-> 6,7-dihydro-5-oxo-LTB4 + NADP+ | endoplasmic reticulum | - | ENSOARG00020000379 or ENSOARG00020000491 or ENSOARG00020000579 or ENSOARG00020000596 or ENSOARG00020000601 or ENSOARG00020000633 or ENSOARG00020001284 or ENSOARG00020002290 or ENSOARG00020003149 or CYP2E1 or ENSOARG00020011179 or ENSOARG00020011411 or ENSOARG00020016268 or ENSOARG00020016415 or ENSOARG00020018539 or ENSOARG00020021224 or ENSOARG00020021338 or ENSOARG00020021603 or ENSOARG00020023337 or ENSOARG00020023663 or ENSOARG00020023790 or CYP1A1 or ENSOARG00020025587 or CYP19 or ENSOARG00020025789 | -